Lipopolysaccharide biosynthesis in Dyella japonica A8

Class: Bacterial outer membrane biogenesis. Proteins placed by automatic annotation (unreviewed entries).

Member: 3-deoxy-8-phosphooctulonate synthase (EC 2.5.1.55). Genes: kdsA (HY57_14900, A0A075K403)
  D-arabinose 5-phosphate + phosphoenolpyruvate + H2O = 3-deoxy-alpha-D-manno-2-octulosonate-8-phosphate + phosphate [RHEA:14053]
Member: Kdo2-lipid IVA acyltransferase (EC 2.3.1.241). Genes: lpxL (HY57_00145, A0A075K0K0)
  an alpha-Kdo-(2->4)-alpha-Kdo-(2->6)-lipid IVA + a fatty acyl-[ACP] = an alpha-Kdo-(2->4)-alpha-Kdo-(2->6)-(acyl)-lipid IVA + holo-[ACP] [RHEA:69396]
